Selenocysteinyl-tRNA(Sec) biosynthesis in Novibacillus thermophilus

Class: Aminoacyl-tRNA biosynthesis. Proteins placed by automatic annotation (unreviewed entries).

Sub-pathway: L-seryl-tRNA(Sec) from L-serine and tRNA(Sec)
Step 1 of 1: serine--tRNA ligase (EC 6.1.1.11). Genes: serS (B0W44_00070, A0A1U9K2Z1)
  tRNA(Ser) + L-serine + ATP = L-seryl-tRNA(Ser) + AMP + diphosphate + H(+) [RHEA:12292]
  tRNA(Sec) + L-serine + ATP = L-seryl-tRNA(Sec) + AMP + diphosphate + H(+) [RHEA:42580]
